UMP biosynthesis via de novo pathway in Moraxella bovoculi 237

Class: Pyrimidine metabolism. Proteins placed by automatic annotation (unreviewed entries).

Sub-pathway: (S)-dihydroorotate from bicarbonate
Step 1 of 3: carbamoyl-phosphate synthase (glutamine-hydrolyzing) (EC 6.3.5.5); glutaminase (EC 3.5.1.2). Genes: carA (MBO_07223, A0A066UKL6)
  hydrogencarbonate + L-glutamine + 2 ATP + H2O = carbamoyl phosphate + L-glutamate + 2 ADP + phosphate + 2 H(+) [RHEA:18633]
  L-glutamine + H2O = L-glutamate + NH4(+) [RHEA:15889]
Step 1 of 3: carbamoyl-phosphate synthase (glutamine-hydrolyzing) (EC 6.3.5.5); carbamoyl-phosphate synthase (ammonia) (EC 6.3.4.16). Genes: carB (MBO_07228, A0A066UKR5)
  hydrogencarbonate + L-glutamine + 2 ATP + H2O = carbamoyl phosphate + L-glutamate + 2 ADP + phosphate + 2 H(+) [RHEA:18633]
  hydrogencarbonate + NH4(+) + 2 ATP = carbamoyl phosphate + 2 ADP + phosphate + 2 H(+) [RHEA:18029]
Step 2 of 3: aspartate carbamoyltransferase (EC 2.1.3.2). Genes: pyrB (MBO_04314, A0A066UD04)
  carbamoyl phosphate + L-aspartate = N-carbamoyl-L-aspartate + phosphate + H(+) [RHEA:20013]
Step 3 of 3: dihydroorotase (EC 3.5.2.3). Genes: pyrC (MBO_05224, A0A066UM25)
  (S)-dihydroorotate + H2O = N-carbamoyl-L-aspartate + H(+) [RHEA:24296]

Sub-pathway: orotate from (S)-dihydroorotate (quinone route)
Step 1 of 1: dihydroorotate dehydrogenase (quinone) (EC 1.3.5.2). Genes: pyrD (MBO_01550, A0A066UFI9)
  (S)-dihydroorotate + a quinone = orotate + a quinol [RHEA:30187]

Sub-pathway: UMP from orotate
Step 1 of 2: orotate phosphoribosyltransferase (EC 2.4.2.10). Genes: pyrE (MBO_08973, A0A066UJP9)
  orotidine 5'-phosphate + diphosphate = orotate + 5-phospho-alpha-D-ribose 1-diphosphate [RHEA:10380]
Step 2 of 2: orotidine-5'-phosphate decarboxylase (EC 4.1.1.23). Genes: pyrF (MBO_02670, A0A066UJK6)
  orotidine 5'-phosphate + H(+) = UMP + CO2 [RHEA:11596]
